N-acetylneuraminate degradation in Oceanobacillus piezotolerans

Class: Amino-sugar metabolism. Proteins placed by automatic annotation (unreviewed entries).

Sub-pathway: D-fructose 6-phosphate from N-acetylneuraminate
Step 5 of 5: glucosamine-6-phosphate deaminase (EC 3.5.99.6). Genes: nagB (D8M04_17985, A0A498D6K6)
  alpha-D-glucosamine 6-phosphate + H2O = beta-D-fructose 6-phosphate + NH4(+) [RHEA:12172]
